Tmem216
Organism: Mus musculus (translated from human by orthology)
Evidence: text mining, prediction, high-throughput screens or automatic expansion of pathway diagrams; not curated as such by hand
Identifier: Q9CQC4
Protein name: Transmembrane protein 216

Text-mined or predicted regulation:
1. Transcription factors without a cited paper, each regulates transcription of Tmem216: Ctcf, Prdm14, Tfap2c [PAZAR, DoRothEA confidence D]; Ep300, Fosl2, Gabpa, Jund, Spi1 [ENCODE-proximal]; Sp2 [ReMap, DoRothEA confidence D]; Stat1 [HOCOMOCO, PAZAR, DoRothEA confidence C]